# Fluorobenzoate degradation - Cytophaga hutchinsonii
KEGG pathway chu00364
Organism: Cytophaga hutchinsonii (Prokaryotes > Bacteria > Bacteroidota > Cytophaga)
Projected from a reference pathway through KEGG orthologs, so not all of it need apply to this organism.
Class: Metabolism > Xenobiotics biodegradation and metabolism

Reactions
- 5-Fluoromuconolactone => 2-Maleylacetate. 5-Fluoromuconolactone + H2O <=> 2-Maleylacetate + Hydrofluoric acid (R08120, EC 3.1.1.45). Catalysed by carboxymethylenebutenolidase: CHU_0997.
- 4-Fluoromuconolactone => 2-Maleylacetate. 4-Fluoromuconolactone + H2O <=> 2-Maleylacetate + Hydrofluoric acid (R08121, EC 3.1.1.45). Catalysed by carboxymethylenebutenolidase: CHU_0997.
